Organism: Herbihabitans rhizosphaerae. Proteins placed by automatic annotation (unreviewed entries).

Other members. Genes: EV193_105225 (A0A4Q7KMZ0), EV193_101836 (A0A4Q7L6I0)

Pathway: glycosylphosphatidylinositol-anchor biosynthesis (glycolipid biosynthesis) in Herbihabitans rhizosphaerae.
